# Secondary metabolism > terpenoids > carotenoid biosynthesis > xanthophylls > carotenoid hydroxylase activities

Organism: Zoysia japonica ssp. nagirizaki
Source: MapMan bin assignment (PLAZA 5.0)

Secondary metabolism > terpenoids > carotenoid biosynthesis > xanthophylls > carotenoid hydroxylase activities > carotenoid beta-ring hydroxylase (BCH) (4):
Zjn_sc00003.1.g14170.1.sm.mkhc, Zjn_sc00004.1.g07930.1.am.mk, Zjn_sc00003.1.g14160.1.sm.mk, Zjn_sc00023.1.g00950.1.am.mk

Secondary metabolism > terpenoids > carotenoid biosynthesis > xanthophylls > carotenoid hydroxylase activities > carotenoid beta-ring hydroxylase (LUT5) (1):
Zjn_sc00007.1.g00790.1.sm.mkhc

Secondary metabolism > terpenoids > carotenoid biosynthesis > xanthophylls > carotenoid hydroxylase activities > carotenoid hydroxylase (1):
- Zjn_sc00037.1.g03550.1.sm.mkhc

Identifier: 9.1.6.2.1
Parent bin: Secondary metabolism > terpenoids > carotenoid biosynthesis > xanthophylls
Child terms with annotated genes: Secondary metabolism > terpenoids > carotenoid biosynthesis > xanthophylls > carotenoid hydroxylase activities > carotenoid beta-ring hydroxylase (BCH) (4); Secondary metabolism > terpenoids > carotenoid biosynthesis > xanthophylls > carotenoid hydroxylase activities > carotenoid beta-ring hydroxylase (LUT5) (1); Secondary metabolism > terpenoids > carotenoid biosynthesis > xanthophylls > carotenoid hydroxylase activities > carotenoid hydroxylase (1)
